L-valine biosynthesis in Corynebacterium pelargi

Class: Amino-acid biosynthesis. Proteins placed by automatic annotation (unreviewed entries).

Sub-pathway: L-valine from pyruvate
Step 1 of 4: acetolactate synthase (EC 2.2.1.6). Genes: ilvH (CPELA_06350, A0A410W9A1), ilvB (CPELA_06355, A0A410W9A4)
  2 pyruvate + H(+) = (2S)-2-acetolactate + CO2 [RHEA:25249]
Step 2 of 4: ketol-acid reductoisomerase (NADP(+)) (EC 1.1.1.86); ketol-acid reductoisomerase [NAD(P)(+)] (EC 1.1.1.383). Genes: ilvC (CPELA_06345, A0A410W9A0)
  (2R)-2,3-dihydroxy-3-methylbutanoate + NADP(+) = (2S)-2-acetolactate + NADPH + H(+) [RHEA:22068]
  (2R,3R)-2,3-dihydroxy-3-methylpentanoate + NADP(+) = (S)-2-ethyl-2-hydroxy-3-oxobutanoate + NADPH + H(+) [RHEA:13493]
Step 3 of 4: dihydroxy-acid dehydratase (EC 4.2.1.9). Genes: ilvD (CPELA_06370, A0A410W9A7)
  (2R,3R)-2,3-dihydroxy-3-methylpentanoate = (S)-3-methyl-2-oxopentanoate + H2O [RHEA:27694]
  (2R)-2,3-dihydroxy-3-methylbutanoate = 3-methyl-2-oxobutanoate + H2O [RHEA:24809]
Step 4 of 4: branched-chain-amino-acid transaminase (EC 2.6.1.42). Genes: ilvE (CPELA_03605, A0A410W7S4)
  L-valine + 2-oxoglutarate = 3-methyl-2-oxobutanoate + L-glutamate [RHEA:24813]
  L-leucine + 2-oxoglutarate = 4-methyl-2-oxopentanoate + L-glutamate [RHEA:18321]
  L-isoleucine + 2-oxoglutarate = (S)-3-methyl-2-oxopentanoate + L-glutamate [RHEA:24801]
